A KEGG organism pathway
Organism: Phascolarctos cinereus (koala) (Eukaryotes > Animals > Mammals > other Metatheria)
Derived from the reference map by orthology, which does not show that the pathway is active here.

[Interactions and regulation (reference wiring, genes placed by orthology)]
- AGT activates AGTR1.
- AGTR1 activates GNAQ/GNA11.
- GNAQ/GNA11 activates PLCB3 group (PLCB3, PLCB1, PLCB4, PLCB2).
- PLCB3 group activates D-myo-Inositol 1,4,5-trisphosphate and Diacylglycerol.
- PLCB3 group indirectly inhibits KCNK3/KCNK9.
- D-myo-Inositol 1,4,5-trisphosphate activates ITPR1/ITPR2/ITPR3.
- Diacylglycerol activates PRKCA group (PRKCA, PRKCB, PRKCG, PRKCE).
- PRKCA group acts indirectly on PRKD3/PRKD2/PRKD1 (phosphorylation).
- PRKD3/PRKD2/PRKD1 activates the complex of ATF1 + CREB1 group (CREB1, ATF2, ATF4, CREB3L3, CREB3, CREB3L4, CREB3L2, CREB3L1, CREB5, ATF6B) by phosphorylation.
- Calcium cation activates CALML6 group (CALML6, CALM3, CALML4, CALM1, CALM2, 110199039 [CALM]).
- CALML6 group activates CAMK1 group (CAMK1, CAMK1D, CAMK1G, CAMK2A, CAMK2B, CAMK2D, CAMK2G, CAMK4).
- CAMK1 group activates the complex of ATF1 + CREB1 group by phosphorylation.
- NR4A2 induces expression of STAR.
- NR4A1 induces expression of STAR.
- CREB1 group induces expression of STAR.
- POMC is linked to MC2R (relation type not given).
- MC2R activates GNAS.
- GNAS activates ADCY1 group (ADCY1, ADCY2, ADCY3, ADCY4, ADCY5, ADCY6, ADCY7, ADCY8, ADCY9).
- ADCY1 group activates 3',5'-Cyclic AMP.
- 3',5'-Cyclic AMP activates PRKACB/PRKACA/110199822 [PKA].
- PRKACB/PRKACA/110199822 [PKA] activates the complex of ATF1 + CREB1 group by phosphorylation.
- NPPA activates NPR1.
- NPR1 activates 3',5'-Cyclic GMP.
- 3',5'-Cyclic GMP activates PDE2A.

[Genes]
- HSD3B2 (110219672): 3 beta-hydroxysteroid dehydrogenase/Delta 5-->4-isomerase type 2 [K00070; EC 1.1.1.145, 5.3.3.1]
- CYP11A1 (110214023): LOW QUALITY PROTEIN: cholesterol side-chain cleavage enzyme, mitochondrial [K00498; EC 1.14.15.6]
- CYP21A2 (110199314): steroid 21-hydroxylase [K00513; EC 1.14.14.16]
- ATP1A2 (110203112): sodium/potassium-transporting ATPase subunit alpha-2 [K01539; EC 7.2.2.13]
- 110203115: sodium\/potassium-transporting ATPase subunit alpha-2-like isoform X1 [K01539; EC 7.2.2.13]
- ATP1A1 (110219354): sodium/potassium-transporting ATPase subunit alpha-1 [K01539; EC 7.2.2.13]
- ATP1A3 (110220180): LOW QUALITY PROTEIN: sodium/potassium-transporting ATPase subunit alpha-3 [K01539; EC 7.2.2.13]
- ATP1B2 (110194460): sodium/potassium-transporting ATPase subunit beta-2 [K01540]
- ATP1B3 (110197228): sodium/potassium-transporting ATPase subunit beta-3 [K01540]
- ATP1B1 (110199765): sodium/potassium-transporting ATPase subunit beta-1 [K01540]
- ATP1B4 (110200046): protein ATP1B4 [K01540]
- CALML6 (110197786): calmodulin-like protein 6 [K02183]
- 110199039: calmodulin-A-like [K02183]
- CALM3 (110202401): calmodulin isoform X1 [K02183]
- CALML4 (110205749): calmodulin-like protein 4 isoform X1 [K02183]
- CALM1 (110217739): calmodulin [K02183]
- CALM2 (110218482): calmodulin [K02183]
- PRKCA (110218307): protein kinase C alpha type [K02677; EC 2.7.11.13]
- AGTR1 (110204798): type-1 angiotensin II receptor [K04166]
- MC2R (110207811): adrenocorticotropic hormone receptor [K04200]
- 110199822: cAMP-dependent protein kinase catalytic subunit alpha [K04345; EC 2.7.11.11]
- PRKACB (110209926): cAMP-dependent protein kinase catalytic subunit beta [K04345; EC 2.7.11.11]
- PRKACA (110214178): cAMP-dependent protein kinase catalytic subunit alpha isoform X1 [K04345; EC 2.7.11.11]
- ATF4 (110205802): cyclic AMP-dependent transcription factor ATF-4 [K04374]
- ATF2 (110211588): cyclic AMP-dependent transcription factor ATF-2 [K04450]
- NR4A1 (110194004): LOW QUALITY PROTEIN: nuclear receptor subfamily 4 group A member 1 [K04465]
- CAMK2A (110192850): calcium/calmodulin-dependent protein kinase type II subunit alpha isoform X1 [K04515; EC 2.7.11.17]
- CAMK2B (110206572): calcium/calmodulin-dependent protein kinase type II subunit beta isoform X1 [K04515; EC 2.7.11.17]
- CAMK2D (110218623): calcium/calmodulin-dependent protein kinase type II subunit delta isoform X1 [K04515; EC 2.7.11.17]
- CAMK2G (110221437): calcium/calmodulin-dependent protein kinase type II subunit gamma isoform X1 [K04515; EC 2.7.11.17]
- GNAS (110205152): guanine nucleotide-binding protein G(s) subunit alpha [K04632]
- GNAQ (110214560): guanine nucleotide-binding protein G(q) subunit alpha [K04634]
- GNA11 (110223412): guanine nucleotide-binding protein subunit alpha-11 [K04635]
- CACNA1C (110218748): LOW QUALITY PROTEIN: voltage-dependent L-type calcium channel subunit alpha-1C [K04850]
- CACNA1D (110197022): voltage-dependent L-type calcium channel subunit alpha-1D isoform X1 [K04851]
- CACNA1F (110201034): voltage-dependent L-type calcium channel subunit alpha-1F [K04853]
- CACNA1G (110198356): voltage-dependent calcium channel T type alpha-1G [K04854]
- CACNA1H (110221964): voltage-dependent calcium channel T type alpha-1H [K04855]
- CACNA1I (110205804): voltage-dependent calcium channel T type alpha-1I [K04856]
- CACNA1S (110219570): voltage-dependent L-type calcium channel subunit alpha-1S [K04857]
- KCNK3 (110206502): potassium channel subfamily K member 3 [K04914]
- KCNK9 (110194610): potassium channel subfamily K member 9 [K04919]
- ITPR1 (110195613): inositol 1,4,5-trisphosphate receptor type 1 isoform X1 [K04958]
- ITPR2 (110193334): inositol 1,4,5-trisphosphate receptor type 2 [K04959]
- ITPR3 (110217180): inositol 1,4,5-trisphosphate receptor type 3 [K04960]
- KCNJ5 (110192579): G protein-activated inward rectifier potassium channel 4 [K04999]
- POMC (110206520): pro-opiomelanocortin [K05228]
- LOC110196403 (110196403): P-type Ca2+ transporter type 2B [K05850; EC 7.2.2.10]
- ATP2B3 (110201535): P-type Ca2+ transporter type 2B [K05850; EC 7.2.2.10]
- LOC110203727 (110203727): P-type Ca2+ transporter type 2B [K05850; EC 7.2.2.10]
- ATP2B2 (110204871): P-type Ca2+ transporter type 2B [K05850; EC 7.2.2.10]
- ATP2B1 (110213232): P-type Ca2+ transporter type 2B [K05850; EC 7.2.2.10]
- ATP2B4 (110219533): P-type Ca2+ transporter type 2B [K05850; EC 7.2.2.10]
- PLCB3 (110195440): LOW QUALITY PROTEIN: 1-phosphatidylinositol 4,5-bisphosphate phosphodiesterase beta-3 [K05858; EC 3.1.4.11]
- PLCB1 (110207938): 1-phosphatidylinositol 4,5-bisphosphate phosphodiesterase beta-1 isoform X1 [K05858; EC 3.1.4.11]
- PLCB4 (110207974): 1-phosphatidylinositol 4,5-bisphosphate phosphodiesterase beta-4 isoform X1 [K05858; EC 3.1.4.11]
- PLCB2 (110223673): 1-phosphatidylinositol 4,5-bisphosphate phosphodiesterase beta-2 isoform X1 [K05858; EC 3.1.4.11]
- CAMK4 (110222132): calcium/calmodulin-dependent protein kinase type IV [K05869; EC 2.7.11.17]
- CREB1 (110223284): cyclic AMP-responsive element-binding protein 1 isoform X1 [K05870]
- PRKD3 (110193190): protein kinase D [K06070; EC 2.7.11.13]
- PRKD2 (110202393): protein kinase D [K06070; EC 2.7.11.13]
- PRKD1 (110220282): protein kinase D [K06070; EC 2.7.11.13]
- LIPE (110219706): hormone-sensitive lipase [K07188; EC 3.1.1.79]
- ADCY1 (110197533): adenylate cyclase type 1 [K08041; EC 4.6.1.1]
- ADCY2 (110220436): adenylate cyclase type 2 [K08042; EC 4.6.1.1]
- ADCY3 (110206523): LOW QUALITY PROTEIN: adenylate cyclase type 3 [K08043; EC 4.6.1.1]
- ADCY4 (110197384): adenylate cyclase type 4 isoform X1 [K08044; EC 4.6.1.1]
- ADCY5 (110208122): LOW QUALITY PROTEIN: adenylate cyclase type 5 [K08045; EC 4.6.1.1]
- ADCY6 (110201474): LOW QUALITY PROTEIN: adenylate cyclase type 6 [K08046; EC 4.6.1.1]
- ADCY7 (110207473): adenylate cyclase type 7 isoform X1 [K08047; EC 4.6.1.1]
- ADCY8 (110216073): LOW QUALITY PROTEIN: adenylate cyclase type 8 [K08048; EC 4.6.1.1]
- ADCY9 (110214660): LOW QUALITY PROTEIN: adenylate cyclase type 9 [K08049; EC 4.6.1.1]
- NR4A2 (110220764): nuclear receptor subfamily 4 group A member 2 isoform X1 [K08558]
- CAMK1 (110204850): calcium/calmodulin-dependent protein kinase I [K08794; EC 2.7.11.17]
- CAMK1D (110217357): calcium/calmodulin-dependent protein kinase I [K08794; EC 2.7.11.17]
- CAMK1G (110222697): calcium/calmodulin-dependent protein kinase I [K08794; EC 2.7.11.17]
- CREB5 (110213063): cyclic AMP-responsive element-binding protein 5 isoform X1 [K09047]
- CREB3L3 (110197489): cyclic AMP-responsive element-binding protein 3-like protein 3 isoform X1 [K09048]
- CREB3 (110201451): cyclic AMP-responsive element-binding protein 3 isoform X1 [K09048]
- CREB3L4 (110211994): cyclic AMP-responsive element-binding protein 3-like protein 4 isoform X1 [K09048]
- CREB3L2 (110216252): cyclic AMP-responsive element-binding protein 3-like protein 2 isoform X1 [K09048]
- CREB3L1 (110224036): cyclic AMP-responsive element-binding protein 3-like protein 1 [K09048]
- ATF6B (110199423): LOW QUALITY PROTEIN: cyclic AMP-dependent transcription factor ATF-6 beta [K09049]
- ATF1 (110194044): cyclic AMP-dependent transcription factor ATF-1 isoform X1 [K09053]
- AGT (110217880): angiotensinogen [K09821]
- NPR1 (110211999): atrial natriuretic peptide receptor 1 [K12323; EC 4.6.1.2]
- NPPA (110197963): natriuretic peptides A isoform X1 [K12334]
- LDLR (110214144): low-density lipoprotein receptor isoform X1 [K12473]
- DAGLB (110193512): sn1-specific diacylglycerol lipase [K13806; EC 3.1.1.116]
- DAGLA (110195296): sn1-specific diacylglycerol lipase [K13806; EC 3.1.1.116]
- SCARB1 (110220326): scavenger receptor class B member 1 isoform X1 [K13885]
- ORAI1 (110196793): calcium release-activated calcium channel protein 1 [K16056]
- STAR (110207586): steroidogenic acute regulatory protein, mitochondrial [K16931]
- PRKCE (110218526): novel protein kinase C epsilon type [K18050; EC 2.7.11.13]
- PDE2A (110210616): cGMP-dependent 3',5'-cyclic phosphodiesterase isoform X1 [K18283; EC 3.1.4.17]
- PRKCB (110214622): protein kinase C beta type isoform X1 [K19662; EC 2.7.11.13]
- PRKCG (110220182): LOW QUALITY PROTEIN: protein kinase C gamma type [K19663; EC 2.7.11.13]

This pathway is Aldosterone synthesis and secretion - Phascolarctos cinereus (koala).
KEGG pathway pcw04925
Class: Organismal Systems > Endocrine system
